Organism: Balaeniceps rex. Proteins placed by automatic annotation (unreviewed entries).

Sub-pathway: (S)-lactate from pyruvate
Step 1 of 1: L-lactate dehydrogenase (EC 1.1.1.27). Genes: Ldha (BALREX_R10725, A0A7L2UFB0)
  (S)-lactate + NAD(+) = pyruvate + NADH + H(+) [RHEA:23444]

Pathway: pyruvate fermentation to lactate (fermentation) in Balaeniceps rex.
